A KEGG organism pathway
Organism: Leptospira milleri (Prokaryotes > Bacteria > Spirochaetota > Leptospira)
Derived from the reference map by orthology, which does not show that the pathway is active here.
Only part of this genome's gene assignments is listed here.

Reactions:
- 3-Hydroxyanthranilate => Cinnavalininate. 2 3-Hydroxyanthranilate + 4 Oxygen <=> Cinnavalininate + 2 Superoxide + 2 Hydrogen peroxide + 2 H+ (R02670, EC 1.11.1.21). Catalysed by catalase-peroxidase: katG (AB3N58_11630).
- 2-Oxoadipate => Glutaryl-CoA. 2-Oxoadipate + CoA + NAD+ <=> Glutaryl-CoA + CO2 + NADH + H+ (R01933, EC 1.2.1.-). Catalysed by dihydrolipoyl dehydrogenase: lpdA (AB3N58_04770), lpdA (AB3N58_13465); 2-oxoglutarate dehydrogenase E2 component (dihydrolipoamide succinyltransferase): odhB (AB3N58_04775).

This pathway is Tryptophan metabolism - Leptospira milleri.
KEGG pathway lmil00380
Class: Metabolism > Amino acid metabolism
